MapMan bin: RNA biosynthesis > transcriptional regulation > GRF-GIF transcription factor complex > cofactor component GIF
Species: Trochodendron aralioides
Database: MapMan bin assignment (PLAZA 5.0)
Identifier: 15.5.50.2
Parent bin: RNA biosynthesis > transcriptional regulation > GRF-GIF transcription factor complex

Genes assigned to this bin (8):
- TAR365G1012
- TAR374G0533
- TAR406G0006
- TAR624G1223
- TAR633G0935
- TAR633G1156
- TAR633G1765
- TAR636G3277
